MapMan bin: Carbohydrate metabolism > oligosaccharide metabolism > galactinol-sucrose galactosyltransferase
Species: Musa acuminata
Database: MapMan bin assignment (PLAZA 5.0)
Identifier: 3.4.5
Parent bin: Carbohydrate metabolism > oligosaccharide metabolism

Genes assigned to this bin (2):
- Ma04_g01610
- Ma06_g37010
